Pathway: Lysine degradation - Plasmodium knowlesi
KEGG pathway pkn00310
Organism: Plasmodium knowlesi (Eukaryotes > Protists > Alveolates > Apicomplexans)
The steps and any description are KEGG's general ones. This genome's genes are matched to them by orthology.
Class: Metabolism > Amino acid metabolism

Reactions
Acetoacetyl-CoA => Acetyl-CoA. 2 Acetyl-CoA <=> CoA + Acetoacetyl-CoA (R00238, EC 2.3.1.9). Catalysed by acetyl-CoA C-acetyltransferase: PKNH_1231200 (7322406).
[Dihydrolipoyllysine-residue succinyltransferase] S-glutaryldihydrolipoyllysine => Glutaryl-CoA. Glutaryl-CoA + Enzyme N6-(dihydrolipoyl)lysine <=> CoA + [Dihydrolipoyllysine-residue succinyltransferase] S-glutaryldihydrolipoyllysine (R02571, EC 2.3.1.61). Catalysed by 2-oxoglutarate dehydrogenase E2 component (dihydrolipoamide succinyltransferase): PKNH_1421400 (7323448).
Enzyme N6-(dihydrolipoyl)lysine => Enzyme N6-(lipoyl)lysine. Enzyme N6-(dihydrolipoyl)lysine + NAD+ <=> Enzyme N6-(lipoyl)lysine + NADH + H+ (R07618, EC 1.8.1.4). Catalysed by dihydrolipoyl dehydrogenase: PKNH_0504500 (7319567), PKNH_1451700 (7323183).
Protein lysine => Protein N6-methyl-L-lysine. Protein lysine + S-Adenosyl-L-methionine <=> Protein N6-methyl-L-lysine + S-Adenosyl-L-homocysteine (R03875, EC 2.1.1.361). Catalysed by [histone H4]-lysine20 N-methyltransferase SETD8: PKNH_0301900 (7318794).
